Organism: Acholeplasma brassicae. Proteins placed by automatic annotation (unreviewed entries).

Member: anhydro-N-acetylmuramic acid kinase (EC 2.7.1.170). Genes: anmK (BN85303780, U4KSR5)
  1,6-anhydro-N-acetyl-beta-muramate + ATP + H2O = N-acetyl-D-muramate 6-phosphate + ADP + H(+) [RHEA:24952]

Pathway: peptidoglycan recycling (cell wall biogenesis) in Acholeplasma brassicae.
